L-lysine biosynthesis VI

Organism: Mimulus guttatus
Source: MguttatusCyc enzyme list, placed on PMN pathways by enzyme name (computationally predicted pathway/genome database)

Reactions in order:
1. L-aspartate + ATP => L-aspartyl-4-phosphate + ADP (EC 2.7.2.4; ASPARTATEKIN-RXN)
   enzyme: aspartate kinase, encoded by Migut.C01380, Migut.K01067, Migut.K01483
2. L-aspartyl-4-phosphate + NADPH + H+ <=> L-aspartate 4-semialdehyde + phosphate + NADP+ (EC 1.2.1.11; ASPARTATE-SEMIALDEHYDE-DEHYDROGENASE-RXN)
   enzyme: aspartate-semialdehyde dehydrogenase, encoded by Migut.E00492
3. pyruvate + L-aspartate 4-semialdehyde => (2S,4S)-4-hydroxy-2,3,4,5-tetrahydrodipicolinate + H2O + H+ (EC 4.3.3.7; DIHYDRODIPICSYN-RXN)
   enzyme: 4-hydroxy-tetrahydrodipicolinate synthase, encoded by Migut.N00657, Migut.D02471
4. (2S,4S)-4-hydroxy-2,3,4,5-tetrahydrodipicolinate + NAD(P)H + H+ => (S)-2,3,4,5-tetrahydrodipicolinate + NAD(P)+ + H2O (EC 1.17.1.8; RXN-14014)
   enzyme: 4-hydroxy-tetrahydrodipicolinate reductase, encoded by Migut.M00539, Migut.M01184, Migut.F00375
5. (S)-2,3,4,5-tetrahydrodipicolinate + L-glutamate + H2O + H+ <=> L,L-diaminopimelate + 2-oxoglutarate (EC 2.6.1.83; RXN-7737)
   enzyme: L,L-diaminopimelate aminotransferase, encoded by Migut.L00725, Migut.B00498, Migut.O00613, Migut.N01007, Migut.N01001
6. L,L-diaminopimelate => meso-diaminopimelate (EC 5.1.1.7; DIAMINOPIMEPIM-RXN)
   enzyme: diaminopimelate epimerase, encoded by Migut.L01624, Migut.J00372
7. meso-diaminopimelate + H+ => L-lysine + CO2 (EC 4.1.1.20; DIAMINOPIMDECARB-RXN)
   enzyme: diaminopimelate decarboxylase, encoded by Migut.N01253

Genes (17): Migut.C01380, Migut.K01067, Migut.K01483, Migut.E00492, Migut.N00657, Migut.D02471, Migut.M00539, Migut.M01184, Migut.F00375, Migut.L00725, Migut.B00498, Migut.O00613, Migut.N01007, Migut.N01001, Migut.L01624, Migut.J00372, Migut.N01253

Identifier: PWY-5097
Pathway class: L-lysine Biosynthesis
Part of: superpathway of L-lysine, L-threonine and L-methionine biosynthesis II
Evidence in the reference record: computational

Summary (from the reference record of this pathway):
Lysine biosynthesis in plants was thought to be identical to the prokaryotic DAP (diaminopimelate) pathway that uses N-succinylated intermediates [PMID 15652176] (See L-lysine biosynthesis I in MetaCyc). However the Arabidopsis genome does not contain a tetrahydrodipicolinate succinylase homolog catalyzing reaction EC 2.3.1.117. Further more, the Arabidopsis homologs of N-succinyldiaminopimelate-aminotransferase and N-succinyl-L-diaminopimelate desuccinylase, catalyzing the consequent steps 2.6.1.17 and 3.5.1.18, respectively, are not likely to function in lysine biosynthesis[PMID 15652176]. It suggested that plants may synthesize lysine via an enzyme that by pass the three reactions by directly converting tetrahydrodipicolinate to L,L-diaminopimelate. An recent article by Hudson and colleagues [PMID 16361515] indeed demonstrated that Arabidopsis has an functional L,L-diaminopimelate aminotransferase that fulfills the catalytic activity. In addition, this enzymatic activity was detected in several other plant species including soybean, spinach, and moss (P. patens) [PMID 16361515]. The Arabidopsis enzyme catalyzes a reversible reaction. Although the forward reaction towards lysine biosynthesis is unfavorable, the enzyme was shown to be involved in lysine biosynthesis under physiological conditions by functional complementation of the E.coli lysine biosynthesis double mutant of dapD and dapE. The first committed enzyme of lysine biosynthesis, dihydrodipicolinate synthase, is feedback regulated by lysine[PMID 8000011]. Its catalyzed reaction is the rate-limiting step for lysine biosynthesis. L,L-diaminopimelate aminotransferase may impose another regulation point of lysine biosynthesis. Using maize cultured embryo cells, it was shown that the overall rate of lysine synthesis is in the same range of the forward reaction catalyzed by L,L-diaminopimelate aminotransferase [PMID 16361515]. Lysine biosynthesis occurs within chloroplasts. No evidence exists for extra plastidic location of the pathway [PMID 15652176]. General Background Several pathways have been recognized in bacteria, most algae, fungi and higher plants for the biosynthesis of lysine. They are divided into two groups - the diaminopimelate (DAP) pathways, and the L-2-aminoadipate (AAA) pathways. In the pathways that belong to the DAP group, lysine is produced from aspartate (along with methionine, threonine and isoleucine). All of these pathways share the upper segments, which include the four steps required for conversion of L-aspartate to (S)-2,3,4,5-tetrahydrodipicolinate. They also share the last step, which is the conversion of the intermediate meso-diaminopimelate (D,L-DAP, or meso-DAP) to lysine. However, these pathways differ in the routes leading from (S)-2,3,4,5-tetrahydrodipicolinate to meso-diaminopimelate. The four variations include: (I) the succinylase variant (see L-lysine biosynthesis I), which involves succinylated intermediates. In this route (S)-2,3,4,5-tetrahydrodipicolinate is coverted to meso-diaminopimelate in four enzymatic steps. (II) the acetylase variant (see L-lysine biosynthesis II), which involves acetylated intermediates. This route also involves four enzymatic steps for the conversion of (S)-2,3,4,5-tetrahydrodipicolinate to meso-diaminopimelate. (III) the dehydrogenase variant (see L-lysine biosynthesis III), in which (S)-2,3,4,5-tetrahydrodipicolinate is converted to meso-diaminopimelate in a single enzymatic step. (IV) the diaminopimelate-aminotransferase variant (see L-lysine biosynthesis VI), in which (S)-2,3,4,5-tetrahydrodipicolinate is converted to meso-diaminopimelate in two steps. (VI) the L,L-diaminopimelate aminotransferase variant (this pathway), in which (S)-2,3,4,5-tetrahydrodipicolinate is converted to L,L-diaminopimelate in a single step. In addition to lysine, the pathways in this group also produce meso-DAP, which is an important metabolite on its own (for example, as a constituent of bacterial cell wall peptidoglycan). The two other pathways belong to the L-2-aminoadipate group. They are found in organisms that have no requirement for meso-DAP, as it is not a component of their cell walls. These pathways also share the first segments, leading to the synthesis of the intermediate α-aminoadipate. However, in yeast and fungi, as well as Euglena, the pathway continues with the key enzyme α-aminoadipate reductase, leading to the intermediate saccharopine (see L-lysine biosynthesis IV), while in prokaryotes the pathway continues in a path similar to bacterial arginine biosynthesis (see L-lysine biosynthesis V). Most of the bacteria which have been investigated in detail appear to utilize only one of these pathways [PMID 1906065]. A few exceptions include Paenibacillus macerans, in which variants (II) and (III) seem to coexist, and Corynebacterium glutamicum, in which variant (I) and (III) coexist [PMID 1906065]. Lysine is one of the 10 essential amino acids that mammals are unable to synthesize, and must therefore acquire in their diets.
